Methionine biosynthesis in Dichelobacter nodosus VCS1703A

Genome GCF_000015345.1 (Gammaproteobacteria); 1 of 10 orthologous groups present.

- MetK, S-adenosylmethionine synthetase (COG0192; EC 2.5.1.6): DNO_RS04780 (WP_012031284.1, 382 aa)
Not found in this genome: ThrA (COG0460), MetA (COG1897), MetC (COG0626), MET2 (COG2021), MET17 (COG2873), MetE (COG0620), MetH1 (COG0646), MetH2 (COG1410), MetK2 (COG1812)
